L-serine biosynthesis in Caenimonas sedimenti

Class: Amino-acid biosynthesis. Proteins placed by automatic annotation (unreviewed entries).

Sub-pathway: L-serine from 3-phospho-D-glycerate
Step 1 of 3: phosphoglycerate dehydrogenase (EC 1.1.1.95); 2-oxoglutarate reductase (EC 1.1.1.399). Genes: FN976_18955 (A0A562ZLT9)
  (2R)-3-phosphoglycerate + NAD(+) = 3-phosphooxypyruvate + NADH + H(+) [RHEA:12641]
  (R)-2-hydroxyglutarate + NAD(+) = 2-oxoglutarate + NADH + H(+) [RHEA:49612]
Step 2 of 3: phosphoserine transaminase (EC 2.6.1.52). Genes: serC (FN976_18950, A0A562ZLC7)
  O-phospho-L-serine + 2-oxoglutarate = 3-phosphooxypyruvate + L-glutamate [RHEA:14329]
  4-(phosphooxy)-L-threonine + 2-oxoglutarate = (R)-3-hydroxy-2-oxo-4-phosphooxybutanoate + L-glutamate [RHEA:16573]
Step 3 of 3: phosphoserine phosphatase (EC 3.1.3.3). Genes: serB (FN976_08725, A0A562ZTK0)
  O-phospho-D-serine + H2O = D-serine + phosphate [RHEA:24873]
  O-phospho-L-serine + H2O = L-serine + phosphate [RHEA:21208]
